Organism: Galbula dea. Proteins placed by automatic annotation (unreviewed entries).

Other members. Genes: Nae1 (GALDEA_R00927, A0A7K9T3J4), Uba3 (GALDEA_R00951, A0A7K9T9T2)

Pathway: protein neddylation (protein modification) in Galbula dea.
